IMPSYN-HIGH-HCO3 in Paragemmobacter aquarius
Subsystem of Gemmobacter-aquarius (paromita98/RECONSTRUCTION-OF-GENOME-SCALE-METABOLIC-MODEL), a genome-scale metabolic model of Paragemmobacter aquarius. It holds 6 reactions and 4 genes.

1. N6-(1,2-dicarboxyethyl)AMP AMP-lyase (fumarate-forming) (rxn00800_c0), EC 4.3.2.2
   Adenylosuccinate ⇌ AMP + Fumarate  (cytosol)
   Genes: NZ_CP028918_1_2286987_2288276
   KEGG R01083; MetaNetX MNXR95493

2. 1-(5'-Phosphoribosyl)-5-amino-4-(N-succinocarboxamide)-imidazole AMP-lyase (rxn03136_c0), EC 4.3.2.2
   SAICAR ⇌ H+ + Fumarate + AICAR  (cytosol)
   Genes: NZ_CP028918_1_2286987_2288276
   MetaNetX MNXR95494

3. 10-Formyltetrahydrofolate:5'-phosphoribosyl-5-amino-4-imidazolecarboxamide formyltransferase (rxn03137_c0), EC 2.1.2.3
   10-Formyltetrahydrofolate + AICAR ⇌ Tetrahydrofolate + FAICAR  (cytosol)
   Genes: NZ_CP028918_1_3429801_3431384
   KEGG R04560; MetaNetX MNXR95639

4. IMP 1,2-hydrolase (decyclizing) (rxn00832_c0), EC 3.5.4.10
   H2O + IMP ⇌ FAICAR  (cytosol)
   Genes: NZ_CP028918_1_3429801_3431384
   KEGG R01127; MetaNetX MNXR100783

5. NCAIR synthetase and NCAIR mutase (rxn05229_c0), EC 6.3.4.18
   ATP + H2CO3 + AIR → Phosphate + H+ + ADP + 5'-Phosphoribosyl-4-carboxy-5-aminoimidazole  (cytosol)

6. 1-(5-Phosphoribosyl)-5-amino-4-carboxyimidazole:L-aspartate ligase (ADP-forming) (rxn03147_c0), EC 6.3.2.6
   ATP + L-Aspartate + 5'-Phosphoribosyl-4-carboxy-5-aminoimidazole → Phosphate + H+ + ADP + SAICAR  (cytosol)
   Genes: NZ_CP028918_1_830506_829571 or NZ_CP028918_1_936548_937270
   MetaNetX MNXR103158

Genes: NZ_CP028918_1_2286987_2288276, NZ_CP028918_1_3429801_3431384, NZ_CP028918_1_830506_829571, NZ_CP028918_1_936548_937270